Organism: Durio zibethinus
Source: MapMan bin assignment (PLAZA 5.0)

Citrate synthase (1):
Duzib168G0303

Aconitase (7):
Duzib147G0386 Duzib213G0011 Duzib248G0012 Duzib251G0603 Duzib264G0178 Duzib268G0418 Duzib268G1284

Isocitrate dehydrogenase heterodimer (7):
Duzib052G1130, Duzib093G0217, Duzib106G1925, Duzib128G0686, Duzib147G0227, Duzib187G0035, Duzib248G0538

2-oxoglutarate dehydrogenase complex (10):
Duzib114G0840, Duzib151G0855, Duzib170G0627, Duzib213G0923, Duzib212G0364, Duzib235G0815, Duzib170G0644, Duzib268G0865, Duzib106G0471, Duzib268G0863

Succinyl-CoA ligase heterodimer (5):
Duzib052G0243 Duzib132G0765 Duzib138G0603 Duzib211G0126 Duzib248G1602

Succinate dehydrogenase complex (13):
Duzib068G0746, Duzib093G0211, Duzib116G0463, Duzib147G0476, Duzib147G0730, Duzib168G2291, Duzib170G0524, Duzib187G1849, Duzib205G1092, Duzib205G1171, Duzib205G1954, Duzib264G0324, Duzib264G0940

Fumarase (2):
Duzib138G1374, Duzib211G0223

Mitochondrial NAD-dependent malate dehydrogenase (2):
Duzib170G0254, Duzib235G0391

Mitochondrial NAD-dependent malic enzyme (5):
Duzib106G0361, Duzib128G0914, Duzib133G0534, Duzib138G1809, Duzib268G0618

MapMan bin: Cellular respiration > tricarboxylic acid cycle
Identifier: 2.3
Parent bin: Cellular respiration
Child terms with annotated genes: Cellular respiration > tricarboxylic acid cycle > citrate synthase (1); Cellular respiration > tricarboxylic acid cycle > aconitase (7); Cellular respiration > tricarboxylic acid cycle > isocitrate dehydrogenase heterodimer (7); Cellular respiration > tricarboxylic acid cycle > 2-oxoglutarate dehydrogenase complex (10); Cellular respiration > tricarboxylic acid cycle > succinyl-CoA ligase heterodimer (5); Cellular respiration > tricarboxylic acid cycle > succinate dehydrogenase complex (13); Cellular respiration > tricarboxylic acid cycle > fumarase (2); Cellular respiration > tricarboxylic acid cycle > mitochondrial NAD-dependent malate dehydrogenase (2); Cellular respiration > tricarboxylic acid cycle > mitochondrial NAD-dependent malic enzyme (5)
